Organism: Salvia bowleyana
Source: MapMan bin assignment (PLAZA 5.0)

Genes assigned to this bin (1):
- SalBow1G7635

MapMan bin: Photosynthesis > photophosphorylation > chlororespiration > NADH dehydrogenase-like (NDH) complex > assembly and maintenance > assembly factor (CRR1)
Identifier: 1.1.8.1.6.3
Parent bin: Photosynthesis > photophosphorylation > chlororespiration > NADH dehydrogenase-like (NDH) complex > assembly and maintenance
